Pyridoxal phosphate biosynthesis in Methanohalophilus mahii DSM 5219

Genome GCF_000025865.1 (Euryarchaeota); 2 of 8 orthologous groups present.

- SNZ1, Pyridoxal 5'-phosphate synthase subunit PdxS (COG0214; EC 4.3.3.6): MMAH_RS04315 (WP_013037320.1, 298 aa)
- SNZ2, Pyridoxal 5'-phosphate synthase subunit PdxT (glutamine amidotransferase) (COG0311; EC 4.3.3.6): MMAH_RS04320 (WP_013037321.1, 199 aa)
Not found in this genome: PdxB (COG1052), dxs (COG1154), pdxA (COG1995), pdxJ (COG0854), pdxK (COG2240), pdxH (COG0259)
